Siroheme biosynthesis in Fluviicola taffensis DSM 16823

Class: Porphyrin-containing compound metabolism. Proteins placed by automatic annotation (unreviewed entries).

Sub-pathway: sirohydrochlorin from precorrin-2
Step 1 of 1: precorrin-2 dehydrogenase (EC 1.3.1.76). Genes: Fluta_3924 (F2IHS9)
  precorrin-2 + NAD(+) = sirohydrochlorin + NADH + 2 H(+) [RHEA:15613]
